FAD biosynthesis in Amycolatopsis methanolica 239

Class: Cofactor biosynthesis. Proteins placed by automatic annotation (unreviewed entries).

Sub-pathway: FAD from FMN
Step 1 of 1: FAD synthase (EC 2.7.7.2). Genes: ribF (AMETH_5244, A0A076N2G5)
  FMN + ATP + H(+) = FAD + diphosphate [RHEA:17237]
Step 1 of 1: FAD synthase (EC 2.7.7.2); riboflavin kinase (EC 2.7.1.26). Genes: ribF (AMETH_2460, A0A076MY34)
  FMN + ATP + H(+) = FAD + diphosphate [RHEA:17237]
  riboflavin + ATP = FMN + ADP + H(+) [RHEA:14357]
